Organism: Shimia abyssi. Proteins placed by automatic annotation (unreviewed entries).

Sub-pathway: 2-hydroxy-3-oxobutyl phosphate from D-ribulose 5-phosphate
Step 1 of 1: 3,4-dihydroxy-2-butanone-4-phosphate synthase (EC 4.1.99.12). Genes: ribB (CLV88_10463, A0A2P8FE73)
  D-ribulose 5-phosphate = (2S)-2-hydroxy-3-oxobutyl phosphate + formate + H(+) [RHEA:18457]

Sub-pathway: 5-amino-6-(D-ribitylamino)uracil from GTP
Step 1 of 4: GTP cyclohydrolase II (EC 3.5.4.25). Genes: ribA (CLV88_102431, A0A2P8FHV9)
  GTP + 4 H2O = 2,5-diamino-6-hydroxy-4-(5-phosphoribosylamino)-pyrimidine + formate + 2 phosphate + 3 H(+) [RHEA:23704]
Step 2 of 4: diaminohydroxyphosphoribosylaminopyrimidine deaminase (EC 3.5.4.26); 5-amino-6-(5-phosphoribosylamino)uracil reductase (EC 1.1.1.193). Genes: CLV88_10471 (A0A2P8FE70)
  2,5-diamino-6-hydroxy-4-(5-phosphoribosylamino)-pyrimidine + H2O + H(+) = 5-amino-6-(5-phospho-D-ribosylamino)uracil + NH4(+) [RHEA:21868]
  5-amino-6-(5-phospho-D-ribitylamino)uracil + NADP(+) = 5-amino-6-(5-phospho-D-ribosylamino)uracil + NADPH + H(+) [RHEA:17845]

Sub-pathway: riboflavin from 2-hydroxy-3-oxobutyl phosphate and 5-amino-6-(D-ribitylamino)uracil
Step 1 of 2: 6,7-dimethyl-8-ribityllumazine synthase (EC 2.5.1.78). Genes: ribH (CLV88_114115, A0A2P8F8A1), ribH (CLV88_10462, A0A2P8FE64)
  (2S)-2-hydroxy-3-oxobutyl phosphate + 5-amino-6-(D-ribitylamino)uracil = 6,7-dimethyl-8-(1-D-ribityl)lumazine + phosphate + 2 H2O + H(+) [RHEA:26152]

Pathway: riboflavin biosynthesis (cofactor biosynthesis) in Shimia abyssi.
